# Folate biosynthesis - Methanoculleus chikugoensis
KEGG pathway mchk00790
Organism: Methanoculleus chikugoensis (Prokaryotes > Archaea > Methanobacteriota > Methanoculleus)
Derived from the reference map by orthology, which does not show that the pathway is active here.
Only part of this genome's gene assignments is listed here.
Class: Metabolism > Metabolism of cofactors and vitamins

[Molybdenum cofactor biosynthesis, GTP => molybdenum cofactor (module M00880, complete in this genome)]
Step 1: GTP => (8S)-3',8-Cyclo-7,8-dihydroguanosine 5'-triphosphate. GTP + S-Adenosyl-L-methionine + Reduced acceptor <=> (8S)-3',8-Cyclo-7,8-dihydroguanosine 5'-triphosphate + 5'-Deoxyadenosine + L-Methionine + Acceptor (R09394, EC 4.1.99.22). Catalysed by GTP 3',8-cyclase: MchiMG62_16540.
Step 2: (8S)-3',8-Cyclo-7,8-dihydroguanosine 5'-triphosphate => Precursor Z. (8S)-3',8-Cyclo-7,8-dihydroguanosine 5'-triphosphate + H2O <=> Precursor Z + Diphosphate (R11372, EC 4.6.1.17). Catalysed by cyclic pyranopterin monophosphate synthase: MchiMG62_18640.
Step 3: Precursor Z => Molybdopterin. Precursor Z + 2 Thiocarboxy-[sulfur-carrier protein] <=> Molybdopterin + 2 Sulfur-carrier protein (R09395, EC 2.8.1.12). Catalysed by molybdopterin synthase catalytic subunit: MchiMG62_08780, MchiMG62_15180.
Step 4: Molybdopterin => Adenylated molybdopterin. ATP + Molybdopterin <=> Diphosphate + Adenylated molybdopterin (R09726, EC 2.7.7.75). Catalysed by molybdopterin adenylyltransferase: MchiMG62_02120.
Step 5: Adenylated molybdopterin => Molybdoenzyme molybdenum cofactor. Adenylated molybdopterin + Molybdate <=> Molybdoenzyme molybdenum cofactor + AMP + H2O (R09735, EC 2.10.1.1). Catalysed by molybdopterin molybdotransferase: MchiMG62_04950, moeA2_1 (MchiMG62_05330), MchiMG62_05340, moeA2_2 (MchiMG62_11730).

[Further reactions]
7,8-Dihydroneopterin => 6-(Hydroxymethyl)-7,8-dihydropterin. 7,8-Dihydroneopterin <=> Glycolaldehyde + 6-(Hydroxymethyl)-7,8-dihydropterin (R03504, EC 4.1.2.25). Catalysed by dihydroneopterin aldolase: MchiMG62_14370.
6-(Hydroxymethyl)-7,8-dihydropterin => 6-Hydroxymethyl-7,8-dihydropterin diphosphate. ATP + 6-(Hydroxymethyl)-7,8-dihydropterin <=> AMP + 6-Hydroxymethyl-7,8-dihydropterin diphosphate (R03503, EC 2.7.6.3). Catalysed by 2-amino-4-hydroxy-6-hydroxymethyldihydropteridine diphosphokinase: MchiMG62_05260.
6-(Hydroxymethyl)-7,8-dihydropterin => Dihydropteroate. 6-(Hydroxymethyl)-7,8-dihydropterin + 4-Aminobenzoate <=> Dihydropteroate + H2O (R03066, EC 2.5.1.15). Catalysed by dihydropteroate synthase: MchiMG62_21380.
6-Hydroxymethyl-7,8-dihydropterin diphosphate => Dihydropteroate. 6-Hydroxymethyl-7,8-dihydropterin diphosphate + 4-Aminobenzoate <=> Diphosphate + Dihydropteroate (R03067, EC 2.5.1.15). Catalysed by dihydropteroate synthase: MchiMG62_21380.
7,8-Dihydroneopterin 3'-triphosphate => 6-Carboxy-5,6,7,8-tetrahydropterin. 7,8-Dihydroneopterin 3'-triphosphate + H2O <=> 6-Carboxy-5,6,7,8-tetrahydropterin + Acetaldehyde + Triphosphate (R09959, EC 4.1.2.50). Catalysed by 6-pyruvoyltetrahydropterin/6-carboxytetrahydropterin synthase: MchiMG62_25250.
6-Carboxy-5,6,7,8-tetrahydropterin => 7-Carboxy-7-carbaguanine. 6-Carboxy-5,6,7,8-tetrahydropterin <=> 7-Carboxy-7-carbaguanine + Ammonia (R10002, EC 4.3.99.3). Catalysed by 7-carboxy-7-deazaguanine synthase: queE (MchiMG62_25260).
7-Carboxy-7-carbaguanine => 7-Cyano-7-carbaguanine. 2 ATP + Ammonia + 7-Carboxy-7-carbaguanine <=> 2 AMP + 2 Diphosphate + 7-Cyano-7-carbaguanine (R09978, EC 6.3.4.20). Catalysed by 7-cyano-7-deazaguanine synthase: MchiMG62_25270.
7,8-Dihydroneopterin 3'-triphosphate => 6-Pyruvoyltetrahydropterin. 7,8-Dihydroneopterin 3'-triphosphate <=> 6-Pyruvoyltetrahydropterin + Triphosphate (R04286, EC 4.2.3.12). Catalysed by 6-pyruvoyltetrahydropterin/6-carboxytetrahydropterin synthase: MchiMG62_25250.
GTP => 7,8-Dihydroneopterin 2',3'-cyclic phosphate. GTP + H2O <=> 7,8-Dihydroneopterin 2',3'-cyclic phosphate + Formate + Diphosphate (R10348, EC 3.5.4.39). Catalysed by GTP cyclohydrolase IV: MchiMG62_24870.
4-(beta-D-Ribofuranosyl)aniline 5'-phosphate + 6-Hydroxymethyl-7,8-dihydropterin diphosphate => N-[(7,8-Dihydropterin-6-yl)methyl]-4-(beta-D-ribofuranosyl)aniline 5'-phosphate. 6-Hydroxymethyl-7,8-dihydropterin diphosphate + 4-(beta-D-Ribofuranosyl)aniline 5'-phosphate <=> N-[(7,8-Dihydropterin-6-yl)methyl]-4-(beta-D-ribofuranosyl)aniline 5'-phosphate + Diphosphate (R10339, EC 2.5.1.105). Catalysed by 7,8-dihydropterin-6-yl-methyl-4-(beta-D-ribofuranosyl)aminobenzene 5'-phosphate synthase: MchiMG62_20330, MchiMG62_25070.
4a-Hydroxytetrahydrobiopterin => Dihydrobiopterin. 4a-Hydroxytetrahydrobiopterin <=> Dihydrobiopterin + H2O (R04734, EC 4.2.1.96). Catalysed by 4a-hydroxytetrahydrobiopterin dehydratase: MchiMG62_03520.
Molybdoenzyme molybdenum cofactor => Guanylyl molybdenum cofactor. Molybdoenzyme molybdenum cofactor + GTP <=> Guanylyl molybdenum cofactor + Diphosphate (R11581, EC 2.7.7.77). Catalysed by molybdenum cofactor guanylyltransferase: MchiMG62_09220.
5,6,7,8-Tetrahydromethanopterin => Tetrahydrosarcinapterin. ATP + 5,6,7,8-Tetrahydromethanopterin + L-Glutamate <=> ADP + Orthophosphate + Tetrahydrosarcinapterin (R09594, EC 6.3.2.33). Catalysed by tetrahydromethanopterin:alpha-L-glutamate ligase: MchiMG62_11390.
5-Phospho-alpha-D-ribose 1-diphosphate + 4-Hydroxybenzoate => 4-(beta-D-Ribofuranosyl)phenol 5'-phosphate. 5-Phospho-alpha-D-ribose 1-diphosphate + 4-Hydroxybenzoate <=> 4-(beta-D-Ribofuranosyl)phenol 5'-phosphate + CO2 + Diphosphate (R11102, EC 2.4.2.54). Catalysed by beta-ribofuranosylaminobenzene 5'-phosphate synthase: MchiMG62_08240, MchiMG62_12220.

[Modules complete in this genome]
Molybdenum cofactor biosynthesis, GTP => molybdenum cofactor (M00880)
